A KEGG organism pathway
Organism: Dasypus novemcinctus (nine-banded armadillo) (Eukaryotes > Animals > Mammals > other Eutheria)
Projected from a reference pathway through KEGG orthologs, so not all of it need apply to this organism.

Reactions:
* cis-4-Hydroxy-D-proline => 1-Pyrroline-4-hydroxy-2-carboxylate. cis-4-Hydroxy-D-proline + Oxygen <=> 1-Pyrroline-4-hydroxy-2-carboxylate + Hydrogen peroxide (R04221, EC 1.4.3.3). Catalysed by D-amino-acid oxidase: DAO (101428986).
* D-Arginine => D-Ornithine. D-Arginine + H2O <=> D-Ornithine + Urea (R02458, EC 3.5.3.10). Catalysed by guanidinobutyrase / D-arginase: 101419963.
* D-Ornithine => 5-Amino-2-oxopentanoic acid. D-Ornithine + H2O + Oxygen <=> 5-Amino-2-oxopentanoic acid + Ammonia + Hydrogen peroxide (R02457, EC 1.4.3.3). Catalysed by D-amino-acid oxidase: DAO.
* D-Arginine => 5-Guanidino-2-oxopentanoate. D-Arginine + H2O + Oxygen <=> 5-Guanidino-2-oxopentanoate + Ammonia + Hydrogen peroxide (R02923, EC 1.4.3.3). Catalysed by D-amino-acid oxidase: DAO.
* D-Aspartate => Oxaloacetate. D-Aspartate + H2O + Oxygen <=> Oxaloacetate + Ammonia + Hydrogen peroxide (R00359, EC 1.4.3.1). Catalysed by D-aspartate oxidase: DDO (101434438).
* D-Glutamine => D-Glutamate. D-Glutamine + H2O <=> D-Glutamate + Ammonia (R01579, EC 3.5.1.2). Catalysed by glutaminase: GLS (101432359), GLS2 (101434356), 101441830.
* D-Glutamate => 5-Oxo-D-proline. D-Glutamate <=> 5-Oxo-D-proline + H2O (R01583, EC 4.2.1.48). Catalysed by D-glutamate cyclase: DGLUCY (101419340).
* L-Serine <=> D-Serine (R00589, EC 5.1.1.18). Catalysed by serine racemase: SRR (101413561).
* D-Proline => 1-Pyrroline-2-carboxylate. D-Proline + Oxygen <=> 1-Pyrroline-2-carboxylate + Hydrogen peroxide (R02894, EC 1.4.3.3). Catalysed by D-amino-acid oxidase: DAO.

Compounds on the reference map, across all species:
Pyruvate; L-Glutamate; 2-Oxoglutarate; Oxaloacetate; Glycine; L-Alanine; L-Lysine; L-Aspartate; L-Arginine; L-Glutamine; L-Serine; L-Methionine; L-Ornithine; L-Phenylalanine; Acetaldehyde; L-Cysteine; D-Alanine; Putrescine; L-Histidine; L-Proline; Phenylpyruvate; L-Threonine; D-Glutamate; D-Aspartate; 5-Aminopentanoate; 2,5-Dioxopentanoate; D-Ornithine; N-Acetyl-L-glutamate; LL-2,6-Diaminoheptanedioate; meso-2,6-Diaminoheptanedioate; UDP-N-acetylmuramoyl-L-alanyl-D-glutamate; D-Lysine; D-Serine; D-Proline; D-Arginine; D-Cysteine; D-Glutamine; D-Threonine; D-Methionine; D-Alanyl-D-alanine; 5-Amino-2-oxopentanoic acid; Hydroxyproline; 4-Methylthio-2-oxobutanoic acid; Bacitracin; Cadaverine; D-Lombricine; 5-Oxo-D-proline; D-Phenylalanine; N-Phospho-D-lombricine; 6-Amino-2-oxohexanoate; 2-Amino-4-oxopentanoic acid; cis-4-Hydroxy-D-proline; 1-Pyrroline-2-carboxylate; 5-Guanidino-2-oxopentanoate; 5-D-Glutamyl-D-glutamyl-peptide; (2R,4S)-2,4-Diaminopentanoate; O-D-Alanyl-poly(ribitol phosphate); 1-Pyrroline-4-hydroxy-2-carboxylate; D-Alanyl-alanyl-poly(glycerolphosphate); (2R,5S)-2,5-Diaminohexanoate; N-Acetyl-D-phenylalanine; 2-Amino-5-oxohexanoate; Linatine; 2-Oxo-4-hydroxy-5-aminovalerate; Pyrrole-2-carboxylate; D-Histidine; Staphylopine; (2S)-2-Amino-4-{[(1R)-1-carboxy-2-(1H-imidazol-4-yl)ethyl]amino}butanoate; N-Acetyl-D-glutamate

Name of this pathway: D-Amino acid metabolism - Dasypus novemcinctus (nine-banded armadillo)
KEGG pathway dnm00470
Class: Metabolism > Metabolism of other amino acids

Related pathways:
* Glycolysis / Gluconeogenesis; Citrate cycle (TCA cycle); Alanine, aspartate and glutamate metabolism; Glycine, serine and threonine metabolism; Cysteine and methionine metabolism; Lysine biosynthesis; Lysine degradation; Arginine and proline metabolism; Histidine metabolism; Phenylalanine metabolism; Pyruvate metabolism
